One subsystem of 2382163.3 (emmamglass/ProbioticsAndWomensHealth), a genome-scale metabolic model of Streptococcus koreensis: 11 reactions and 7 genes.
The model file names no subsystems; reactions are grouped by the subsystem or pathway that their identifiers have in BiGG, VMH, KEGG or MetaCyc, so a group may be only a fragment of its pathway.
The model names genes by KEGG entries, such as ski:D7D50_05010. These are probably homologs, not this organism's own genes.

1. Aminodeoxychorismate Synthase, EC 2.6.1.85
   L-Glutamine + Chorismate ⇌ ADC + L-Glutamate  (cytosol)
   Genes: ski:D7D50_05010

2. 7,8-dihydrofolate synthetase, EC 6.3.2.12, 6.3.2.17
   Dihydropteroate + ATP + L-Glutamate → ADP + Phosphate + H+ + Dihydrofolate  (cytosol)
   Genes: ski:D7D50_03520 or ski:D7D50_01990

3. Aminodeoxychorismate Lyase, EC 4.1.3.38
   ADC → ABEE + Pyruvate + H+  (cytosol)
   Genes: ski:D7D50_05010

4. (2-amino-4-hydroxy-7,8-dihydropteridin-6-yl)methyl-diphosphate:4-aminobenzoate 2-amino-4-hydroxydihydropteridine-6-methenyltransferase, EC 2.5.1.15
   ABEE + 2-Amino-4-hydroxy-6-hydroxymethyl-7-8-dihydropteridinediphosphate → PPi + Dihydropteroate  (cytosol)
   Genes: ski:D7D50_01995

5. 2-Amino-4-hydroxy-6-hydroxymethyl-7,8-dihydropteridine:4-, EC 2.5.1.15
   ABEE + 6-hydroxymethyl dihydropterin ⇌ H2O + Dihydropteroate  (cytosol)
   Genes: ski:D7D50_01995

6. Gtp 8,9-Hydrolase, EC 3.5.4.16
   H2O + GTP → Formamidopyrimidine nucleoside triphosphate + H+  (cytosol)
   Genes: ski:D7D50_01985 or fnf:BSQ88_09570

7. Formamidopyrimidine Nucleoside Triphosphate Amidohydrolase, EC 3.5.4.16
   H2O + Formamidopyrimidine nucleoside triphosphate ⇌ 2,5-Diaminopyrimidine nucleoside triphosphate + Formate + H+  (cytosol)
   Genes: ski:D7D50_01985 or fnf:BSQ88_09570

8. 2,5-Diaminopyrimidine Nucleoside Triphosphate Mutase, EC 3.5.4.16
   2,5-Diaminopyrimidine nucleoside triphosphate ⇌ 2,5-Diamino-6-(5'-triphosphoryl-3',4'-trihydroxy-2'-oxopentyl)- amino-4-oxopyrimidine  (cytosol)
   Genes: ski:D7D50_01985 or fnf:BSQ88_09570

9. 2-Amino-4-Hydroxy-6-(Erythro-1,2,3-Trihydroxypropyl) Dihydropteridine Triphosphate Hydrolase, EC 3.5.4.16
   2,5-Diamino-6-(5'-triphosphoryl-3',4'-trihydroxy-2'-oxopentyl)- amino-4-oxopyrimidine → 7,8-Dihydroneopterin 3'-triphosphate + H2O  (cytosol)
   Genes: ski:D7D50_01985 or fnf:BSQ88_09570

10. Dihydroneopterin Aldolase, EC 4.1.2.25
   Dihydroneopterin ⇌ Glycolaldehyde + 6-hydroxymethyl dihydropterin  (cytosol)
   Genes: ski:D7D50_01980

11. 2-amino-4-hydroxy-6-hydroxymethyldihydropteridine diphosphokinase, EC 2.7.6.3
   6-hydroxymethyl dihydropterin + ATP ⇌ 2-Amino-4-hydroxy-6-hydroxymethyl-7-8-dihydropteridinediphosphate + AMP + 2 H+  (cytosol)
   Genes: ski:D7D50_01980

Genes: ski:D7D50_05010, ski:D7D50_01985, fnf:BSQ88_09570, ski:D7D50_03520, ski:D7D50_01990, ski:D7D50_01980, ski:D7D50_01995

Subsystem: Folate biosynthesis